Tricarboxylic acid cycle in Peribacillus asahii

Class: Carbohydrate metabolism. Proteins placed by automatic annotation (unreviewed entries).

Sub-pathway: (S)-malate from fumarate
Step 1 of 1: fumarate hydratase (EC 4.2.1.2). Genes: fumC (D1953_10085, A0A398B9B2)
  (S)-malate = fumarate + H2O [RHEA:12460]

Sub-pathway: oxaloacetate from (S)-malate (quinone route)
Step 1 of 1: malate dehydrogenase (quinone) (EC 1.1.5.4). Genes: mqo (D1953_15180, A0A398B7F9)
  (S)-malate + a quinone = a quinol + oxaloacetate [RHEA:46012]

Sub-pathway: isocitrate from oxaloacetate
Step 1 of 2: citrate synthase (unknown stereospecificity) (EC 2.3.3.16); citrate (Si)-synthase (EC 2.3.3.1). Genes: D1953_08900 (A0A398BC75)
  oxaloacetate + acetyl-CoA + H2O = citrate + CoA + H(+) [RHEA:16845]
Step 2 of 2: aconitate hydratase (EC 4.2.1.3). Genes: acnA (D1953_17095, A0A398B4Z1)
  citrate = D-threo-isocitrate [RHEA:10336]

Sub-pathway: succinate from succinyl-CoA (ligase route)
Step 1 of 1: succinate--CoA ligase (ADP-forming) (EC 6.2.1.5); succinate--CoA ligase (GDP-forming) (EC 6.2.1.4). Genes: sucD (D1953_07680, A0A398BBG9), sucC (D1953_07685, A0A398BIJ1)
  succinate + ATP + CoA = succinyl-CoA + ADP + phosphate [RHEA:17661]
  GTP + succinate + CoA = succinyl-CoA + GDP + phosphate [RHEA:22120]
